A KEGG organism pathway
Organism: Gluconobacter albidus (Prokaryotes > Bacteria > Alphaproteobacteria > Gluconobacter)
Derived from the reference map by orthology, which does not show that the pathway is active here.

Reactions
- di-trans,poly-cis-Undecaprenyl diphosphate => di-trans,poly-cis-Undecaprenyl phosphate. di-trans,poly-cis-Undecaprenyl diphosphate + H2O <=> di-trans,poly-cis-Undecaprenyl phosphate + Orthophosphate (R05627, EC 3.6.1.27). Catalysed by undecaprenyl-diphosphatase: A0U94_07115.

The pathway described above: Teichoic acid biosynthesis - Gluconobacter albidus
KEGG pathway gal00552
Class: Metabolism > Glycan biosynthesis and metabolism
